Organism: Monodelphis domestica. Proteins placed by automatic annotation (unreviewed entries).

Sub-pathway: pyridoxine 5'-phosphate from D-erythrose 4-phosphate
Step 3 of 5: phosphoserine transaminase (EC 2.6.1.52). Genes: PSAT1 (F7DC74)
  O-phospho-L-serine + 2-oxoglutarate = 3-phosphooxypyruvate + L-glutamate [RHEA:14329]

Pathway: pyridoxine 5'-phosphate biosynthesis (cofactor biosynthesis) in Monodelphis domestica.
